L-histidine biosynthesis in Agromyces kandeliae

Class: Amino-acid biosynthesis. Proteins placed by automatic annotation (unreviewed entries).

Sub-pathway: L-histidine from 5-phospho-alpha-D-ribose 1-diphosphate
Step 1 of 9: ATP phosphoribosyltransferase (EC 2.4.2.17). Genes: hisG (GJR97_14655, A0A6L5R4L7)
  1-(5-phospho-beta-D-ribosyl)-ATP + diphosphate = 5-phospho-alpha-D-ribose 1-diphosphate + ATP [RHEA:18473]
Step 2 of 9: phosphoribosyl-ATP diphosphatase (EC 3.6.1.31). Genes: hisE (GJR97_14660, A0A6L5R612)
  1-(5-phospho-beta-D-ribosyl)-ATP + H2O = 1-(5-phospho-beta-D-ribosyl)-5'-AMP + diphosphate + H(+) [RHEA:22828]
Step 3 of 9: phosphoribosyl-AMP cyclohydrolase (EC 3.5.4.19); phosphoribosyl-ATP diphosphatase (EC 3.6.1.31). Genes: hisI (GJR97_14645, A0A6L5R4G5)
  1-(5-phospho-beta-D-ribosyl)-5'-AMP + H2O = 1-(5-phospho-beta-D-ribosyl)-5-[(5-phospho-beta-D-ribosylamino)methylideneamino]imidazole-4-carboxamide [RHEA:20049]
  1-(5-phospho-beta-D-ribosyl)-ATP + H2O = 1-(5-phospho-beta-D-ribosyl)-5'-AMP + diphosphate + H(+) [RHEA:22828]
Step 4 of 9: 1-(5-phosphoribosyl)-5-[(5-phosphoribosylamino)methylideneamino]imidazole-4-carboxamide isomerase (EC 5.3.1.16). Genes: priA (GJR97_02490, A0A6L5QXQ5)
  1-(5-phospho-beta-D-ribosyl)-5-[(5-phospho-beta-D-ribosylamino)methylideneamino]imidazole-4-carboxamide = 5-[(5-phospho-1-deoxy-D-ribulos-1-ylimino)methylamino]-1-(5-phospho-beta-D-ribosyl)imidazole-4-carboxamide [RHEA:15469]
Step 5 of 9: imidazole glycerol-phosphate synthase (EC 4.3.2.10). Genes: hisF (GJR97_14650, A0A6L5R4P5)
  5-[(5-phospho-1-deoxy-D-ribulos-1-ylimino)methylamino]-1-(5-phospho-beta-D-ribosyl)imidazole-4-carboxamide + L-glutamine = D-erythro-1-(imidazol-4-yl)glycerol 3-phosphate + 5-amino-1-(5-phospho-beta-D-ribosyl)imidazole-4-carboxamide + L-glutamate + H(+) [RHEA:24793]
Step 5 of 9: imidazole glycerol-phosphate synthase (EC 4.3.2.10); glutaminase (EC 3.5.1.2). Genes: hisH (GJR97_02495, A0A6L5R0I4)
  5-[(5-phospho-1-deoxy-D-ribulos-1-ylimino)methylamino]-1-(5-phospho-beta-D-ribosyl)imidazole-4-carboxamide + L-glutamine = D-erythro-1-(imidazol-4-yl)glycerol 3-phosphate + 5-amino-1-(5-phospho-beta-D-ribosyl)imidazole-4-carboxamide + L-glutamate + H(+) [RHEA:24793]
  L-glutamine + H2O = L-glutamate + NH4(+) [RHEA:15889]
Step 6 of 9: imidazoleglycerol-phosphate dehydratase (EC 4.2.1.19). Genes: hisB (GJR97_02500, A0A6L5QZG7)
  D-erythro-1-(imidazol-4-yl)glycerol 3-phosphate = 3-(imidazol-4-yl)-2-oxopropyl phosphate + H2O [RHEA:11040]
Step 7 of 9: histidinol-phosphate transaminase (EC 2.6.1.9). Genes: hisC (GJR97_02505, A0A6L5QY57)
  L-histidinol phosphate + 2-oxoglutarate = 3-(imidazol-4-yl)-2-oxopropyl phosphate + L-glutamate [RHEA:23744]
Step 9 of 9: histidinol dehydrogenase (EC 1.1.1.23). Genes: hisD (GJR97_01635, A0A6L5QXC4)
  L-histidinol + 2 NAD(+) + H2O = L-histidine + 2 NADH + 3 H(+) [RHEA:20641]
